Organism: Halalkalibacter wakoensis JCM 9140. Proteins placed by automatic annotation (unreviewed entries).

Sub-pathway: betaine aldehyde from choline (cytochrome c reductase route)
Step 1 of 1: choline dehydrogenase (EC 1.1.99.1). Genes: JCM9140_2683 (W4Q3S5)
  choline + A = betaine aldehyde + AH2 [RHEA:17433]

Pathway: betaine biosynthesis via choline pathway (amine and polyamine biosynthesis) in Halalkalibacter wakoensis JCM 9140.
